Organism: Mycolicibacterium chitae. Proteins placed by automatic annotation (unreviewed entries).

Sub-pathway: protein N(6)-(lipoyl)lysine from octanoyl-[acyl-carrier-protein]
Step 1 of 2: lipoyl(octanoyl) transferase (EC 2.3.1.181). Genes: lipB (NCTC10485_01913, A0A448I5I1)
  octanoyl-[ACP] + L-lysyl-[protein] = N(6)-octanoyl-L-lysyl-[protein] + holo-[ACP] + H(+) [RHEA:17665]
Step 2 of 2: lipoyl synthase (EC 2.8.1.8). Genes: lipA (NCTC10485_01912, A0A3S4S8V0)
  [[Fe-S] cluster scaffold protein carrying a second [4Fe-4S](2+) cluster] + N(6)-octanoyl-L-lysyl-[protein] + 2 oxidized [2Fe-2S]-[ferredoxin] + 2 S-adenosyl-L-methionine + 4 H(+) = [[Fe-S] cluster scaffold protein] + N(6)-[(R)-dihydrolipoyl]-L-lysyl-[protein] + 4 Fe(3+) + 2 hydrogen sulfide + 2 5'-deoxyadenosine + 2 L-methionine + 2 reduced [2Fe-2S]-[ferredoxin] [RHEA:16585]

Pathway: protein lipoylation via endogenous pathway (protein modification) in Mycolicibacterium chitae.
